# RNA biosynthesis > organelle machinery > RNA polymerase activities > plastid-encoded RNA polymerase (PEP) complex > essential co-factor components > component PAP4/FSD3

Organism: Phyllostachys edulis
Source: MapMan bin assignment (PLAZA 5.0)

Genes assigned to this bin (1):
- PH02Gene29283

Identifier: 15.6.1.2.2.4
Parent bin: RNA biosynthesis > organelle machinery > RNA polymerase activities > plastid-encoded RNA polymerase (PEP) complex > essential co-factor components
